Ribosome 30S subunit in Sphingopyxis alaskensis RB2256

Genome GCF_000013985.1 (Alphaproteobacteria); 21 of 21 orthologous groups present.

- RpsA, Ribosomal protein S1 (COG0539): SALA_RS07580 (WP_011541788.1, 570 aa)
- RpsB, Ribosomal protein S2 (COG0052): SALA_RS09955 (WP_011542248.1, 277 aa)
- RpsC, Ribosomal protein S3 (COG0092): SALA_RS14315 (WP_011543082.1, 235 aa)
- RpsD, Ribosomal protein S4 or related protein (COG0522): SALA_RS03955 (WP_011541096.1, 203 aa)
- RpsE, Ribosomal protein S5 (COG0098): SALA_RS14260 (WP_011543071.1, 242 aa)
- RpsF, Ribosomal protein S6 (COG0360): SALA_RS09650 (WP_011542190.1, 122 aa)
- RpsG, Ribosomal protein S7 (COG0049): SALA_RS14365 (WP_003042192.1, 156 aa)
- RpsH, Ribosomal protein S8 (COG0096): SALA_RS14275 (WP_011543074.1, 134 aa)
- RpsI, Ribosomal protein S9 (COG0103): SALA_RS01220 (WP_011540560.1, 165 aa)
- RpsJ, Ribosomal protein S10 (COG0051): SALA_RS14350 (WP_011543089.1, 103 aa)
- RpsK, Ribosomal protein S11 (COG0100): SALA_RS02845 (WP_003040416.1, 129 aa)
- RpsL, Ribosomal protein S12 (COG0048): SALA_RS14370 (WP_011543092.1, 123 aa)
- RpsM, Ribosomal protein S13 (COG0099): SALA_RS02850 (WP_011540878.1, 122 aa)
- RpsN, Ribosomal protein S14 (COG0199): SALA_RS14280 (WP_011543075.1, 101 aa)
- RpsO, Ribosomal protein S15P/S13E (COG0184): SALA_RS02720 (WP_011540854.1, 89 aa)
- RpsP, Ribosomal protein S16 (COG0228): SALA_RS13880 (WP_011542997.1, 201 aa)
- RpsQ, Ribosomal protein S17 (COG0186): SALA_RS14300 (WP_011543079.1, 88 aa)
- RpsR, Ribosomal protein S18 (COG0238): SALA_RS09655 (WP_003040094.1, 74 aa)
- RpsS, Ribosomal protein S19 (COG0185): SALA_RS14325 (WP_011543084.1, 91 aa)
- RpsT, Ribosomal protein S20 (COG0268): SALA_RS16185 (WP_011543453.1, 87 aa)
- RpsU, Ribosomal protein S21 (COG0828): SALA_RS05240 (WP_003047635.1, 68 aa)
